Organism: Glycine max
Source: MapMan bin assignment (PLAZA 5.0)

Scaffold component (6):
LOC100778287 LOC100779134 LOC100784626 LOC100786561 LOC100793682 LOC100819650

Target binding component (13):
- LOC100803525 (SKP1-like protein 14)
- LOC100306458 (uncharacterized LOC100306458)
- LOC100775387 (SKP1-like protein 21)
- LOC100794666 (SKP1-like protein 21)
- LOC121173408 (SKP1-like protein 1A)
- LOC100527683 (SKP1-like protein)
- LOC100808004 (SKP1-like protein 21)
- LOC100809769 (SKP1-like protein 1A)
- LOC100785953 (SKP1-like protein 21)
- LOC100809439 (SKP1-like protein 21)
- LOC100782740 (SKP1-like protein 21)
- LOC100798104 (SKP1-like protein 1A-like)
- LOC100811974 (SKP1-like protein 14)

UBQ-E2-recruiting component RBX1 (4):
LOC100500045, LOC100526919, LOC100789570, LOC100798515

F-BOX substrate adaptor activities (144):
Glyma.02G232700 Glyma.08G221300 Glyma.14G160200 Glyma.15G069000 Glyma.15G101700 Glyma.15G137700 Glyma.18G160800 Glyma.18G167700 Glyma.18G168400 Glyma.19G048100 Glyma.20G163801 LOC100305923 LOC100306324 LOC100775231 LOC100775676 LOC100776797 LOC100777333 LOC100778313 LOC100778469 LOC100778591 LOC100779319 LOC100779426 LOC100779721 LOC100779800 LOC100780493
LOC100781833 LOC100782045 LOC100782176 LOC100784413 LOC100784812 LOC100786704 LOC100786847 LOC100786866 LOC100787302 LOC100787875 LOC100788163 LOC100788463 LOC100788845 LOC100788876 LOC100789353 LOC100789652 LOC100789763 LOC100790478 LOC100790643 LOC100791213 LOC100791500 LOC100791592 LOC100791638 LOC100792331 LOC100792669
LOC100793275 LOC100794415 LOC100794471 LOC100794477 LOC100795294 LOC100795992 LOC100796060 LOC100796338 LOC100796362 LOC100796474 LOC100796538 LOC100796581 LOC100797044 LOC100797585 LOC100797840 LOC100798211 LOC100798737 LOC100799029 LOC100799458 LOC100800263 LOC100800758 LOC100801819 LOC100802150 LOC100802298 LOC100802666
LOC100802904 LOC100803617 LOC100803782 LOC100804357 LOC100804485 LOC100805253 LOC100806109 LOC100806184 LOC100806231 LOC100806911 LOC100806947 LOC100807249 LOC100807711 LOC100808414 LOC100808797 LOC100809651 LOC100809732 LOC100809876 LOC100810033 LOC100810036 LOC100810449 LOC100811082 LOC100811223 LOC100812083 LOC100812977
LOC100813865 LOC100815072 LOC100815109 LOC100815170 LOC100815778 LOC100815838 LOC100817022 LOC100817678 LOC100818247 LOC100818928 LOC100819793 LOC102660222 LOC102662843 LOC102663590 LOC102663838 LOC102664265 LOC102664521 LOC102665541 LOC102665920 LOC102666003 LOC102666059 LOC102666879 LOC102666966 LOC102667753 LOC102669359
LOC102669375 LOC102669490 LOC102669851 LOC102670327 LOC102670462 LOC106794155 LOC106797043 LOC106797296 LOC106798883 LOC113001909 LOC121172614 LOC121173056 LOC121173709 LOC121173710 LOC121173711 LOC121173712 LOC121173954 LOC121174173 SKIP16

Adaptor exchange factor (2):
- LOC100806720 (cullin-associated NEDD8-dissociated protein 1)
- LOC100816200 (cullin-associated NEDD8-dissociated protein 1)

MapMan bin: Protein homeostasis > ubiquitin-proteasome system > ubiquitin-fold protein conjugation > Cullin-based ubiquitylation complexes > SKP1-CUL1-FBX (SCF) E3 ubiquitin ligase complexes
Identifier: 19.2.2.8.1
Parent bin: Protein homeostasis > ubiquitin-proteasome system > ubiquitin-fold protein conjugation > Cullin-based ubiquitylation complexes
Child terms with annotated genes: Protein homeostasis > ubiquitin-proteasome system > ubiquitin-fold protein conjugation > Cullin-based ubiquitylation complexes > SKP1-CUL1-FBX (SCF) E3 ubiquitin ligase complexes > scaffold component CUL1/CUL2 (6); Protein homeostasis > ubiquitin-proteasome system > ubiquitin-fold protein conjugation > Cullin-based ubiquitylation complexes > SKP1-CUL1-FBX (SCF) E3 ubiquitin ligase complexes > target protein binding component SKP1/ASK1 (13); Protein homeostasis > ubiquitin-proteasome system > ubiquitin-fold protein conjugation > Cullin-based ubiquitylation complexes > SKP1-CUL1-FBX (SCF) E3 ubiquitin ligase complexes > UBQ-E2-recruiting component RBX1 (4); Protein homeostasis > ubiquitin-proteasome system > ubiquitin-fold protein conjugation > Cullin-based ubiquitylation complexes > SKP1-CUL1-FBX (SCF) E3 ubiquitin ligase complexes > F-BOX substrate adaptor activities (144); Protein homeostasis > ubiquitin-proteasome system > ubiquitin-fold protein conjugation > Cullin-based ubiquitylation complexes > SKP1-CUL1-FBX (SCF) E3 ubiquitin ligase complexes > adaptor protein exchange factor (CAND1) (2)
